# MELO3C022254 targets

Organism: Cucumis melo
Source: PlantRegMap
Method: promoter scan with the factor's binding motif, no further support

Genes with the motif in their promoter (264):
MELO3C016872, MELO3C017149, MELO3C025989, MELO3C013649, MELO3C012355, MELO3C005425, MELO3C026705, MELO3C017063, MELO3C002583, MELO3C025978, MELO3C026518, MELO3C020839, MELO3C007860, MELO3C011300, MELO3C002985, MELO3C025745, MELO3C021467, MELO3C010680, MELO3C024782, MELO3C012262, MELO3C007536, MELO3C009156, MELO3C009637, MELO3C003083, MELO3C007595,
MELO3C014361, MELO3C007927, MELO3C024132, MELO3C020905, MELO3C017636, MELO3C006305, MELO3C023890, MELO3C020053, MELO3C024446, MELO3C001002, MELO3C007255, MELO3C005349, MELO3C025260, MELO3C011578, MELO3C010717, MELO3C023240, MELO3C019876, MELO3C013592, MELO3C009980, MELO3C012101, MELO3C006535, MELO3C015970, MELO3C023872, MELO3C007022, MELO3C012256,
MELO3C016589, MELO3C023948, MELO3C007805, MELO3C011063, MELO3C003151, MELO3C023161, MELO3C012410, MELO3C006721, MELO3C015556, MELO3C011873, MELO3C011829, MELO3C022646, MELO3C026747, MELO3C017306, MELO3C019415, MELO3C008849, MELO3C013580, MELO3C013833, MELO3C006464, MELO3C002581, MELO3C018675, MELO3C008966, MELO3C004417, MELO3C002161, MELO3C016229,
MELO3C010890, MELO3C003090, MELO3C020766, MELO3C020639, MELO3C024871, MELO3C023065, MELO3C026534, MELO3C016820, MELO3C005989, MELO3C014850, MELO3C006492, MELO3C009244, MELO3C007788, MELO3C002077, MELO3C001714, MELO3C017580, MELO3C019956, MELO3C018676, MELO3C024845, MELO3C004615, MELO3C012584, MELO3C020941, MELO3C010279, MELO3C007801, MELO3C026582,
MELO3C010806, MELO3C016789, MELO3C004326, MELO3C007484, MELO3C026449, MELO3C014107, MELO3C024062, MELO3C002872, MELO3C022666, MELO3C003732, MELO3C010679, MELO3C021238, MELO3C007989, MELO3C009026, MELO3C014614, MELO3C022887, MELO3C015652, MELO3C020088, MELO3C021667, MELO3C020199, MELO3C015099, MELO3C008489, MELO3C004485, MELO3C004182, MELO3C018271,
MELO3C016448, MELO3C009319, MELO3C022209, MELO3C018969, MELO3C005223, MELO3C001503, MELO3C020969, MELO3C001844, MELO3C010053, MELO3C019701, MELO3C003789, MELO3C017064, MELO3C007061, MELO3C018186, MELO3C003410, MELO3C013954, MELO3C025538, MELO3C023312, MELO3C016538, MELO3C010525, MELO3C011900, MELO3C003903, MELO3C009690, MELO3C008977, MELO3C001846,
MELO3C016568, MELO3C023392, MELO3C016706, MELO3C026351, MELO3C023650, MELO3C003635, MELO3C001859, MELO3C004051, MELO3C004394, MELO3C025973, MELO3C018172, MELO3C025301, MELO3C020364, MELO3C009168, MELO3C004332, MELO3C008496, MELO3C013061, MELO3C009509, MELO3C010419, MELO3C004114, MELO3C013568, MELO3C026727, MELO3C025847, MELO3C013354, MELO3C003580,
MELO3C017521, MELO3C012381, MELO3C019542, MELO3C010938, MELO3C022832, MELO3C007340, MELO3C020870, MELO3C008662, MELO3C021955, MELO3C018298, MELO3C011457, MELO3C019324, MELO3C016625, MELO3C007217, MELO3C010767, MELO3C011651, MELO3C027086, MELO3C023132, MELO3C021376, MELO3C003472, MELO3C017364, MELO3C022325, MELO3C008574, MELO3C003931, MELO3C005040,
MELO3C015119, MELO3C022787, MELO3C018906, MELO3C015160, MELO3C027254, MELO3C020553, MELO3C007317, MELO3C006850, MELO3C018542, MELO3C005736, MELO3C003125, MELO3C012534, MELO3C017964, MELO3C023620, MELO3C018210, MELO3C016210, MELO3C018590, MELO3C006170, MELO3C009389, MELO3C012182, MELO3C018345, MELO3C001784, MELO3C005734, MELO3C002588, MELO3C003858,
MELO3C004155, MELO3C024329, MELO3C027210, MELO3C002574, MELO3C020112, MELO3C003685, MELO3C013435, MELO3C018887, MELO3C016778, MELO3C002979, MELO3C016800, MELO3C018807, MELO3C015516, MELO3C000018, MELO3C012388, MELO3C013115, MELO3C004074, MELO3C021222, MELO3C006086, MELO3C010244, MELO3C026659, MELO3C006752, MELO3C009913, MELO3C025420, MELO3C002199,
MELO3C003027, MELO3C008274, MELO3C018607, MELO3C018710, MELO3C025953, MELO3C020383, MELO3C004581, MELO3C014849, MELO3C014704, MELO3C005457, MELO3C012076, MELO3C002452, MELO3C024125, MELO3C016038
